Clusters of the STRING functional association network
Organism: Azoarcus sp. CIB
Each line gives the genes, then the name.

AKU09947.1 (Hypothetical protein); AKU10001.1 (Hypothetical protein); AKU10476.1 (Hypothetical protein); AKU10482.1 (Hypothetical protein); AKU10508.1 (Hypothetical protein); AKU10519.1 (Hypothetical protein); AKU10520.1 (37kDa nucleoid-associated protein); AKU10543.1 (Twitching mobility protein); AKU11496.1 (Hypothetical protein); AKU11498.1 (Hypothetical protein); AKU11500.1 (Hypothetical protein); AKU11656.1 (Hypothetical protein); AKU11718.1 (Hypothetical protein); AKU12129.1 (17 kDa surface antigen); AKU12132.1 (Hypothetical protein); AKU12917.1 (Hypothetical protein); AKU12918.1 (Hypothetical protein); lpxH (UDP-2,3-diacylglucosamine hydrolase); AKU12933.1 (Hypothetical protein); AKU13006.1 (Type IV pilus assembly protein PilE); AKU13007.1 (Type IV pilus transmembrane protein FimT); AKU13008.1 (Type 4 fimbrial biogenesis relatedtransmembrane protein); AKU13009.1 (Putative type 4 pilus biogenesis protein); AKU13010.1 (Hypothetical protein); AKU13011.1 (Putative type 4 pilus biogenesis protein); AKU13012.1 (Fimbrial pilin related protein); AKU13255.1 (Putative response regulator protein); AKU13257.1 (Hypothetical protein); AKU13385.1 (Hypothetical protein); AKU13437.1 (Hypothetical protein); AKU13473.1 (ATPase associated with various cellular activities AAA_3); AKU13474.1 (Hypothetical protein); AKU13475.1 (Hypothetical protein); AKU13476.1 (Membrane-bound lytic transglycosylase); AKU13531.1 (Type IV fimbrial biogenesis protein); AKU13532.1 (Type IV fimbrial biogenesis protein); AKU13533.1 (Type IV fimbrial biogenesis protein, pilC); AKU13534.1 (Type IV fimbrial biogenesis protein, prepilin cysteine protease); AKU13640.1 (Type II secretion system protein E); AKU13791.1 (Twitching mobility protein); AKU13792.1 (Twitching mobility protein); AKU13864.1 (General secretion pathway protein H); AKU14057.1 (Type IV fimbrial biogenesis protein); AKU14058.1 (Type IV fimbrial biogenesis protein); AKU14059.1 (Fimbrial type-IV assembly protein PilO); AKU14060.1 (Type IV fimbrial biogenesis protein); AKU14061.1 (Type IV fimbrial biogenesis protein); AKU14128.1 (Hypothetical protein); AKU14177.1 (Hypothetical protein); AKU14213.1 (Hypothetical protein); AKU14214.1 (Hypothetical protein); AKU14215.1 (Hypothetical protein); AKU14216.1 (Hypothetical protein); AKU14217.1 (Hypothetical protein); AKU14218.1 (Hypothetical protein) -> Mixed, incl. Pilus organization, and Pilus
AKU09947.1 (Hypothetical protein); AKU10543.1 (Twitching mobility protein); AKU11496.1 (Hypothetical protein); AKU12933.1 (Hypothetical protein); AKU13006.1 (Type IV pilus assembly protein PilE); AKU13007.1 (Type IV pilus transmembrane protein FimT); AKU13008.1 (Type 4 fimbrial biogenesis relatedtransmembrane protein); AKU13009.1 (Putative type 4 pilus biogenesis protein); AKU13010.1 (Hypothetical protein); AKU13011.1 (Putative type 4 pilus biogenesis protein); AKU13012.1 (Fimbrial pilin related protein); AKU13531.1 (Type IV fimbrial biogenesis protein); AKU13532.1 (Type IV fimbrial biogenesis protein); AKU13533.1 (Type IV fimbrial biogenesis protein, pilC); AKU13534.1 (Type IV fimbrial biogenesis protein, prepilin cysteine protease); AKU13640.1 (Type II secretion system protein E); AKU13791.1 (Twitching mobility protein); AKU13792.1 (Twitching mobility protein); AKU13864.1 (General secretion pathway protein H); AKU14057.1 (Type IV fimbrial biogenesis protein); AKU14058.1 (Type IV fimbrial biogenesis protein); AKU14059.1 (Fimbrial type-IV assembly protein PilO); AKU14060.1 (Type IV fimbrial biogenesis protein); AKU14061.1 (Type IV fimbrial biogenesis protein); AKU14213.1 (Hypothetical protein); AKU14214.1 (Hypothetical protein); AKU14215.1 (Hypothetical protein); AKU14216.1 (Hypothetical protein); AKU14217.1 (Hypothetical protein); AKU14218.1 (Hypothetical protein) -> Mixed, incl. Pilus organization, and Pilus
AKU09947.1 (Hypothetical protein); AKU10543.1 (Twitching mobility protein); AKU12933.1 (Hypothetical protein); AKU13531.1 (Type IV fimbrial biogenesis protein); AKU13532.1 (Type IV fimbrial biogenesis protein); AKU13533.1 (Type IV fimbrial biogenesis protein, pilC); AKU13534.1 (Type IV fimbrial biogenesis protein, prepilin cysteine protease); AKU13640.1 (Type II secretion system protein E); AKU13791.1 (Twitching mobility protein); AKU13792.1 (Twitching mobility protein); AKU13864.1 (General secretion pathway protein H); AKU14057.1 (Type IV fimbrial biogenesis protein); AKU14058.1 (Type IV fimbrial biogenesis protein); AKU14059.1 (Fimbrial type-IV assembly protein PilO); AKU14060.1 (Type IV fimbrial biogenesis protein); AKU14061.1 (Type IV fimbrial biogenesis protein) -> Mixed, incl. Pilus organization, and Type II/IV secretion system protein
AKU14057.1 (Type IV fimbrial biogenesis protein); AKU14058.1 (Type IV fimbrial biogenesis protein); AKU14059.1 (Fimbrial type-IV assembly protein PilO); AKU14060.1 (Type IV fimbrial biogenesis protein); AKU14061.1 (Type IV fimbrial biogenesis protein) -> Pilus, and AMIN domain
AKU13531.1 (Type IV fimbrial biogenesis protein); AKU13532.1 (Type IV fimbrial biogenesis protein); AKU13533.1 (Type IV fimbrial biogenesis protein, pilC); AKU13534.1 (Type IV fimbrial biogenesis protein, prepilin cysteine protease); AKU13640.1 (Type II secretion system protein E) -> Type II secretion system (T2SS), protein E, N-terminal domain, and Type II secretion system (T2SS), protein F
AKU13006.1 (Type IV pilus assembly protein PilE); AKU13007.1 (Type IV pilus transmembrane protein FimT); AKU13008.1 (Type 4 fimbrial biogenesis relatedtransmembrane protein); AKU13009.1 (Putative type 4 pilus biogenesis protein); AKU13010.1 (Hypothetical protein); AKU13011.1 (Putative type 4 pilus biogenesis protein); AKU14213.1 (Hypothetical protein); AKU14214.1 (Hypothetical protein); AKU14215.1 (Hypothetical protein); AKU14216.1 (Hypothetical protein); AKU14217.1 (Hypothetical protein); AKU14218.1 (Hypothetical protein) -> Prokaryotic N-terminal methylation motif, and Neisseria PilC beta-propeller domain
AKU13006.1 (Type IV pilus assembly protein PilE); AKU13007.1 (Type IV pilus transmembrane protein FimT); AKU13008.1 (Type 4 fimbrial biogenesis relatedtransmembrane protein); AKU13009.1 (Putative type 4 pilus biogenesis protein); AKU13011.1 (Putative type 4 pilus biogenesis protein) -> Prokaryotic N-terminal methylation motif
AKU14213.1 (Hypothetical protein); AKU14215.1 (Hypothetical protein); AKU14216.1 (Hypothetical protein); AKU14217.1 (Hypothetical protein); AKU14218.1 (Hypothetical protein) -> Prokaryotic N-terminal methylation motif
AKU10001.1 (Hypothetical protein); AKU10476.1 (Hypothetical protein); AKU10482.1 (Hypothetical protein); AKU10508.1 (Hypothetical protein); AKU10519.1 (Hypothetical protein); AKU10520.1 (37kDa nucleoid-associated protein); AKU11498.1 (Hypothetical protein); AKU11500.1 (Hypothetical protein); AKU11656.1 (Hypothetical protein); AKU11718.1 (Hypothetical protein); AKU12132.1 (Hypothetical protein); AKU13255.1 (Putative response regulator protein); AKU13257.1 (Hypothetical protein); AKU13385.1 (Hypothetical protein); AKU13437.1 (Hypothetical protein); AKU14128.1 (Hypothetical protein); AKU14177.1 (Hypothetical protein) -> Mostly uncharacterized, incl. SnoaL-like domain, and Ubiquinone binding
AKU10001.1 (Hypothetical protein); AKU10476.1 (Hypothetical protein); AKU10482.1 (Hypothetical protein); AKU10508.1 (Hypothetical protein); AKU11656.1 (Hypothetical protein); AKU11718.1 (Hypothetical protein); AKU13255.1 (Putative response regulator protein); AKU13257.1 (Hypothetical protein); AKU13437.1 (Hypothetical protein); AKU14128.1 (Hypothetical protein); AKU14177.1 (Hypothetical protein) -> Mostly uncharacterized, incl. Protein of unknown function (DUF1631), and Anti-sigma factor antagonist activity
AKU10001.1 (Hypothetical protein); AKU11656.1 (Hypothetical protein); AKU13255.1 (Putative response regulator protein); AKU13257.1 (Hypothetical protein); AKU13437.1 (Hypothetical protein); AKU14128.1 (Hypothetical protein) -> Mixed, incl. Protein of unknown function (DUF1631), and Anti-sigma factor antagonist activity
AKU10694.1 (Alginate biosynthesis regulatory protein); AKU13002.1 (Short-chain dehydrogenase); AKU13003.1 (Hypothetical protein); AKU13004.1 (Hypothetical protein); AKU13005.1 (Two-component system sensor protein) -> Mixed, incl. Gag-polyprotein putative aspartyl protease, and DNA-binding transcription activator activity
AKU09970.1 (Penicillin-binding protein 1C); AKU09971.1 (Hypothetical protein); AKU10492.1 (Hypothetical protein); AKU10493.1 (Hypothetical protein); AKU10494.1 (Hypothetical protein); AKU10495.1 (Cellobiose phosphorylase); AKU10496.1 (Glycosyltransferase family protein); AKU10497.1 (Hypothetical protein); AKU10498.1 (Hypothetical protein); AKU10499.1 (Pseudouridine synthase A); AKU10931.1 (Hypothetical protein); AKU11881.1 (Hypothetical protein); AKU11882.1 (Hypothetical protein); AKU11883.1 (Glycosyltransferase family protein); AKU11884.1 (Glycosyltransferase family protein); AKU11885.1 (Hypothetical protein) -> Mixed, incl. Mannosylation, and Acid phosphatase homologues
AKU09970.1 (Penicillin-binding protein 1C); AKU09971.1 (Hypothetical protein); AKU10492.1 (Hypothetical protein); AKU10493.1 (Hypothetical protein); AKU10494.1 (Hypothetical protein); AKU10931.1 (Hypothetical protein); AKU11881.1 (Hypothetical protein); AKU11882.1 (Hypothetical protein); AKU11883.1 (Glycosyltransferase family protein); AKU11884.1 (Glycosyltransferase family protein); AKU11885.1 (Hypothetical protein) -> Mixed, incl. Mannosylation, and Acid phosphatase homologues
AKU11881.1 (Hypothetical protein); AKU11882.1 (Hypothetical protein); AKU11883.1 (Glycosyltransferase family protein); AKU11884.1 (Glycosyltransferase family protein); AKU11885.1 (Hypothetical protein) -> Acid phosphatase homologues, and Mannosyltransferase activity
AKU10495.1 (Cellobiose phosphorylase); AKU10496.1 (Glycosyltransferase family protein); AKU10497.1 (Hypothetical protein); AKU10498.1 (Hypothetical protein); AKU10499.1 (Pseudouridine synthase A) -> Mixed, incl. Polysaccharide catabolic process, and Dolichyl-phosphate-mannose-protein mannosyltransferase
AKU10666.1 (Glycosyltransferase family protein); AKU11127.1 (Hypothetical protein); AKU13698.1 (Hypothetical protein); prmA (50S ribosomal protein L11 methyltransferase); AKU13704.1 (Hypothetical protein); AKU13705.1 (Diacylglycerol kinase); AKU14328.1 (Glycosyltransferase 28 domain-containing protein); AKU14330.1 (Patatin); AKU14331.1 (ABC transporter); AKU14332.1 (Hypothetical protein); AKU14333.1 (TetR family transcriptional regulator); AKU14334.1 (Dinitrogenase reductase activating glycohydrolase) -> Mixed, incl. Glycerolipid metabolism, and ABC1 atypical kinase-like domain
AKU10666.1 (Glycosyltransferase family protein); AKU11127.1 (Hypothetical protein); AKU13698.1 (Hypothetical protein); prmA (50S ribosomal protein L11 methyltransferase); AKU13704.1 (Hypothetical protein); AKU13705.1 (Diacylglycerol kinase); AKU14328.1 (Glycosyltransferase 28 domain-containing protein) -> Glycerolipid metabolism, and Methyltransferase small domain
AKU14330.1 (Patatin); AKU14331.1 (ABC transporter); AKU14332.1 (Hypothetical protein); AKU14333.1 (TetR family transcriptional regulator); AKU14334.1 (Dinitrogenase reductase activating glycohydrolase) -> Mixed, incl. ABC1 atypical kinase-like domain, and Patatin-like phospholipase
AKU09954.1 (Hypothetical protein); AKU10827.1 (Hypothetical protein); AKU10828.1 (Hypothetical protein); AKU10831.1 (Hypothetical protein); AKU10833.1 (Hypothetical protein); AKU10984.1 (Hypothetical protein); AKU13399.1 (Hypothetical protein) -> Mixed, incl. PilZ domain, and Transglycosylase SLT domain
AKU10048.1 (Hypothetical protein); AKU10060.1 (Hypothetical protein); AKU10069.1 (Type II secretion system protein F); AKU10070.1 (Type II secretory pathway, pseudopilin PulG); AKU10076.1 (Hypothetical protein); AKU10077.1 (YVTN family beta-propeller repeat protein); AKU10078.1 (Uncharacterized protein SCO1/SenC/PrrC); AKU10079.1 (Electron transport protein SCO1/SenC); AKU10080.1 (ABC-type branched-chain amino acid transport system, periplasmic compo); AKU10081.1 (SurA-like protein); AKU10083.1 (Type II secretory pathway, ATPase PulE/Tfp pilus assembly pathway, ATP); AKU10084.1 (Hypothetical protein); AKU10085.1 (Hypothetical protein); AKU10086.1 (General secretion pathway protein M); AKU10087.1 (Hypothetical protein); AKU10088.1 (Type II and III secretion system protein); AKU10089.1 (Hypothetical protein); AKU10217.1 (Hypothetical protein); AKU10396.1 (Sodium/alanine symporter family protein); AKU10397.1 (Carbamoyltransferase); AKU10398.1 (Glycosyltransferase); AKU10399.1 (Hypothetical protein); AKU10400.1 (Hypothetical protein); AKU10401.1 (Hypothetical protein); AKU10402.1 (Pyruvyl transferase); AKU10403.1 (Hypothetical protein); AKU10406.1 (Sulfatase family protein); AKU10407.1 (Hypothetical protein); AKU10408.1 (Hypothetical protein); AKU10409.1 (Lipopolysaccharide core biosynthesis protein); AKU10410.1 (Lipopolysaccharide core biosynthesis protein); AKU10411.1 (Lipopolysaccharide core biosynthesis protein); AKU10412.1 (Lipopolysaccharide kinase WaaP); AKU10413.1 (Glucosyltransferase I); AKU10414.1 (Heptosyltransferase I); AKU10415.1 (ADP-heptose-LPS heptosyltransferase II); hldD (ADP-L-glycero-D-manno-heptose-6-epimerase); AKU10417.1 (Hypothetical protein); AKU10421.1 (Hypothetical protein); AKU10540.1 (D,D-heptose 1,7-bisphosphate phosphatase); AKU10650.1 (Glycosyltransferase family protein); AKU10651.1 (SdiA-regulated); AKU11158.1 (Hypothetical protein); AKU11226.1 (Hypothetical protein); AKU11227.1 (Hypothetical protein); AKU11228.1 (Hypothetical protein); AKU12589.1 (Putative regulatory protein); AKU13236.1 (Hypothetical protein); AKU13237.1 (General secretion pathway protein G); AKU13238.1 (General secretion pathway gspG related transmembrane protein); AKU13239.1 (General secretion pathway protein D); AKU13240.1 (Hypothetical protein); AKU13244.1 (Type II secretion system protein E); AKU13245.1 (Type II secretion system protein); AKU13613.1 (Cytidylyltransferase); gmhA (Phosphoheptose isomerase) -> Mixed, incl. Lipopolysaccharide biosynthesis, and Bacterial secretion system
AKU10060.1 (Hypothetical protein); AKU10069.1 (Type II secretion system protein F); AKU10070.1 (Type II secretory pathway, pseudopilin PulG); AKU10076.1 (Hypothetical protein); AKU10077.1 (YVTN family beta-propeller repeat protein); AKU10078.1 (Uncharacterized protein SCO1/SenC/PrrC); AKU10079.1 (Electron transport protein SCO1/SenC); AKU10080.1 (ABC-type branched-chain amino acid transport system, periplasmic compo); AKU10081.1 (SurA-like protein); AKU10083.1 (Type II secretory pathway, ATPase PulE/Tfp pilus assembly pathway, ATP); AKU10084.1 (Hypothetical protein); AKU10085.1 (Hypothetical protein); AKU10086.1 (General secretion pathway protein M); AKU10087.1 (Hypothetical protein); AKU10088.1 (Type II and III secretion system protein); AKU10089.1 (Hypothetical protein); AKU10650.1 (Glycosyltransferase family protein); AKU10651.1 (SdiA-regulated); AKU11226.1 (Hypothetical protein); AKU11227.1 (Hypothetical protein); AKU11228.1 (Hypothetical protein); AKU13236.1 (Hypothetical protein); AKU13237.1 (General secretion pathway protein G); AKU13238.1 (General secretion pathway gspG related transmembrane protein); AKU13239.1 (General secretion pathway protein D); AKU13240.1 (Hypothetical protein); AKU13244.1 (Type II secretion system protein E); AKU13245.1 (Type II secretion system protein) -> Mixed, incl. Bacterial secretion system, and Regulation of ion transport
AKU10069.1 (Type II secretion system protein F); AKU10070.1 (Type II secretory pathway, pseudopilin PulG); AKU10083.1 (Type II secretory pathway, ATPase PulE/Tfp pilus assembly pathway, ATP); AKU10084.1 (Hypothetical protein); AKU10085.1 (Hypothetical protein); AKU10086.1 (General secretion pathway protein M); AKU10087.1 (Hypothetical protein); AKU10088.1 (Type II and III secretion system protein); AKU10089.1 (Hypothetical protein); AKU13236.1 (Hypothetical protein); AKU13237.1 (General secretion pathway protein G); AKU13238.1 (General secretion pathway gspG related transmembrane protein); AKU13239.1 (General secretion pathway protein D); AKU13240.1 (Hypothetical protein); AKU13244.1 (Type II secretion system protein E); AKU13245.1 (Type II secretion system protein) -> Mixed, incl. Protein transport across the cell outer membrane, and Secretin and TonB N terminus short domain
AKU10084.1 (Hypothetical protein); AKU10085.1 (Hypothetical protein); AKU10086.1 (General secretion pathway protein M); AKU10087.1 (Hypothetical protein); AKU10088.1 (Type II and III secretion system protein); AKU10089.1 (Hypothetical protein); AKU13236.1 (Hypothetical protein); AKU13237.1 (General secretion pathway protein G); AKU13238.1 (General secretion pathway gspG related transmembrane protein); AKU13239.1 (General secretion pathway protein D); AKU13240.1 (Hypothetical protein) -> Mixed, incl. Protein transport across the cell outer membrane, and Secretin and TonB N terminus short domain
AKU10084.1 (Hypothetical protein); AKU10085.1 (Hypothetical protein); AKU10086.1 (General secretion pathway protein M); AKU10087.1 (Hypothetical protein); AKU10088.1 (Type II and III secretion system protein); AKU10089.1 (Hypothetical protein) -> Mixed, incl. Secretin and TonB N terminus short domain, and Protein transport across the cell outer membrane
AKU13236.1 (Hypothetical protein); AKU13237.1 (General secretion pathway protein G); AKU13238.1 (General secretion pathway gspG related transmembrane protein); AKU13239.1 (General secretion pathway protein D); AKU13240.1 (Hypothetical protein) -> Protein transport across the cell outer membrane, and Secretin and TonB N terminus short domain
AKU10069.1 (Type II secretion system protein F); AKU10070.1 (Type II secretory pathway, pseudopilin PulG); AKU10083.1 (Type II secretory pathway, ATPase PulE/Tfp pilus assembly pathway, ATP); AKU13244.1 (Type II secretion system protein E); AKU13245.1 (Type II secretion system protein) -> Type II/IV secretion system protein, and Type II secretion system (T2SS), protein F
AKU10060.1 (Hypothetical protein); AKU10076.1 (Hypothetical protein); AKU10077.1 (YVTN family beta-propeller repeat protein); AKU10078.1 (Uncharacterized protein SCO1/SenC/PrrC); AKU10079.1 (Electron transport protein SCO1/SenC); AKU10080.1 (ABC-type branched-chain amino acid transport system, periplasmic compo); AKU10081.1 (SurA-like protein); AKU11226.1 (Hypothetical protein); AKU11227.1 (Hypothetical protein); AKU11228.1 (Hypothetical protein) -> Mixed, incl. Regulation of ion transport, and Amidase activity
AKU10076.1 (Hypothetical protein); AKU10077.1 (YVTN family beta-propeller repeat protein); AKU10078.1 (Uncharacterized protein SCO1/SenC/PrrC); AKU10079.1 (Electron transport protein SCO1/SenC); AKU10080.1 (ABC-type branched-chain amino acid transport system, periplasmic compo) -> Regulation of ion transport, and Cytochrome D1 heme domain
AKU10217.1 (Hypothetical protein); AKU10396.1 (Sodium/alanine symporter family protein); AKU10397.1 (Carbamoyltransferase); AKU10398.1 (Glycosyltransferase); AKU10399.1 (Hypothetical protein); AKU10400.1 (Hypothetical protein); AKU10401.1 (Hypothetical protein); AKU10402.1 (Pyruvyl transferase); AKU10403.1 (Hypothetical protein); AKU10406.1 (Sulfatase family protein); AKU10407.1 (Hypothetical protein); AKU10408.1 (Hypothetical protein); AKU10409.1 (Lipopolysaccharide core biosynthesis protein); AKU10410.1 (Lipopolysaccharide core biosynthesis protein); AKU10411.1 (Lipopolysaccharide core biosynthesis protein); AKU10412.1 (Lipopolysaccharide kinase WaaP); AKU10413.1 (Glucosyltransferase I); AKU10414.1 (Heptosyltransferase I); AKU10415.1 (ADP-heptose-LPS heptosyltransferase II); hldD (ADP-L-glycero-D-manno-heptose-6-epimerase); AKU10417.1 (Hypothetical protein); AKU10421.1 (Hypothetical protein); AKU10540.1 (D,D-heptose 1,7-bisphosphate phosphatase); AKU13613.1 (Cytidylyltransferase); gmhA (Phosphoheptose isomerase) -> Mixed, incl. Lipopolysaccharide biosynthesis, and Lipopolysaccharide kinase (Kdo/WaaP) family
AKU10217.1 (Hypothetical protein); AKU10406.1 (Sulfatase family protein); AKU10407.1 (Hypothetical protein); AKU10408.1 (Hypothetical protein); AKU10409.1 (Lipopolysaccharide core biosynthesis protein); AKU10410.1 (Lipopolysaccharide core biosynthesis protein); AKU10411.1 (Lipopolysaccharide core biosynthesis protein); AKU10412.1 (Lipopolysaccharide kinase WaaP); AKU10413.1 (Glucosyltransferase I); AKU10414.1 (Heptosyltransferase I); AKU10415.1 (ADP-heptose-LPS heptosyltransferase II); hldD (ADP-L-glycero-D-manno-heptose-6-epimerase); AKU10417.1 (Hypothetical protein); AKU10540.1 (D,D-heptose 1,7-bisphosphate phosphatase); AKU13613.1 (Cytidylyltransferase); gmhA (Phosphoheptose isomerase) -> Lipopolysaccharide kinase (Kdo/WaaP) family, and Lipopolysaccharide biosynthesis
AKU10409.1 (Lipopolysaccharide core biosynthesis protein); AKU10410.1 (Lipopolysaccharide core biosynthesis protein); AKU10411.1 (Lipopolysaccharide core biosynthesis protein); AKU10412.1 (Lipopolysaccharide kinase WaaP); AKU10413.1 (Glucosyltransferase I); AKU10414.1 (Heptosyltransferase I); AKU10415.1 (ADP-heptose-LPS heptosyltransferase II) -> Lipopolysaccharide kinase (Kdo/WaaP) family, and Glycosyltransferase family 9 (heptosyltransferase)
hldD (ADP-L-glycero-D-manno-heptose-6-epimerase); AKU10417.1 (Hypothetical protein); AKU10540.1 (D,D-heptose 1,7-bisphosphate phosphatase); AKU13613.1 (Cytidylyltransferase); gmhA (Phosphoheptose isomerase) -> Carbohydrate metabolism
AKU10397.1 (Carbamoyltransferase); AKU10398.1 (Glycosyltransferase); AKU10399.1 (Hypothetical protein); AKU10400.1 (Hypothetical protein); AKU10401.1 (Hypothetical protein); AKU10402.1 (Pyruvyl transferase); AKU10403.1 (Hypothetical protein) -> Mixed, incl. Glycosyl transferases group 1, and Polysaccharide pyruvyl transferase
AKU13241.1 (Hypothetical protein); AKU13242.1 (Hypothetical protein); AKU13243.1 (Hypothetical protein); AKU13246.1 (Soluble lytic murein transglycosylase precursor); AKU13247.1 (Glycosyl transferase, UDP-glucuronosyltransferase-like protein) -> Mixed, incl. Antibiotic biosynthetic process, and Transglycosylase SLT domain
AKU09929.1 (Hypothetical protein); efp (Elongation factor P); AKU09931.1 (Hypothetical protein); AKU10450.1 (Ribosomal large subunit pseudouridine synthase F); AKU11319.1 (Nuclease family protein) -> Mixed, incl. Excalibur calcium-binding domain, and rRNA pseudouridine synthesis
AKU10056.1 (Type I secretion membrane fusion protein, HlyD family); AKU10057.1 (Type I secretion system ATPase); AKU10058.1 (Hypothetical protein); AKU10059.1 (Hypothetical protein); AKU10324.1 (Outer membrane adhesin like protein); AKU10346.1 (Lipase/esterase); AKU10643.1 (Hypothetical protein); AKU11097.1 (Calcium binding hemolysin protein, putative); AKU11556.1 (Hypothetical protein); AKU11852.1 (Hypothetical protein); AKU11863.1 (Hypothetical protein); AKU12008.1 (Subtilisin-like protease); AKU12911.1 (Hypothetical protein); AKU13248.1 (Hypothetical protein); AKU13249.1 (PEP motif-containing protein, putative exosortase substrate); AKU13250.1 (Putative glycan acetyltransferase); AKU13352.1 (Hypothetical protein); AKU13380.1 (Hypothetical protein); AKU13397.1 (Hypothetical protein); AKU13801.1 (Hypothetical protein); AKU13802.1 (Hypothetical protein); AKU13803.1 (Hypothetical protein); AKU13804.1 (Hypothetical protein); AKU13806.1 (HlyD family secretion protein); AKU13807.1 (ABC transporter ATP-binding/permease); AKU14268.1 (Peptidase S8 and S53 subtilisin kexin sedolisin); AKU14527.1 (Hypothetical protein); AKU14574.1 (Hypothetical protein); AKU14575.1 (Hypothetical protein); AKU14576.1 (Ion transport 2 domain-containing protein) -> Mixed, incl. RTX calcium-binding nonapeptide repeat (4 copies), and Subtilase family
AKU10056.1 (Type I secretion membrane fusion protein, HlyD family); AKU10057.1 (Type I secretion system ATPase); AKU10058.1 (Hypothetical protein); AKU10059.1 (Hypothetical protein); AKU10324.1 (Outer membrane adhesin like protein); AKU10643.1 (Hypothetical protein); AKU11097.1 (Calcium binding hemolysin protein, putative); AKU11556.1 (Hypothetical protein); AKU11852.1 (Hypothetical protein); AKU11863.1 (Hypothetical protein); AKU12008.1 (Subtilisin-like protease); AKU12911.1 (Hypothetical protein); AKU13352.1 (Hypothetical protein); AKU13380.1 (Hypothetical protein); AKU13397.1 (Hypothetical protein); AKU13801.1 (Hypothetical protein); AKU13802.1 (Hypothetical protein); AKU13803.1 (Hypothetical protein); AKU13804.1 (Hypothetical protein); AKU13806.1 (HlyD family secretion protein); AKU13807.1 (ABC transporter ATP-binding/permease); AKU14268.1 (Peptidase S8 and S53 subtilisin kexin sedolisin); AKU14527.1 (Hypothetical protein) -> Mixed, incl. RTX calcium-binding nonapeptide repeat (4 copies), and Subtilase family
